EMBL GEMs Nitratireductor basaltis RR3 28: Lipopolysaccharide Biosynthesis / Recycling
Organism: Nitratireductor basaltis RR3 28
15 reactions and 13 genes.
The model file names no subsystems; reactions are grouped by the subsystem or pathway that their identifiers have in BiGG, VMH, KEGG or MetaCyc, so a group may be only a fragment of its pathway.

reaction | equation | compartment | EC | gene rule | PMID
3-deoxy -D-manno-octulosonic -acid 8-phosphate synthase | D-Arabinose 5-phosphate + H2O + Phosphoenolpyruvate → 3-Deoxy-D-manno-octulosonate 8-phosphate + Phosphate | cytosol | 2.5.1.55 | WP_075996440.1 | -
3-deoxy-manno-octulosonate-8-phosphatase | H2O + 3-Deoxy-D-manno-octulosonate 8-phosphate → 3-Deoxy-D-manno-2-octulosonate + Phosphate | cytosol | 3.1.3.45 | - | -
3-deoxy-manno-octulosonate cytidylyltransferase | CTP + 3-Deoxy-D-manno-2-octulosonate → CMP-3-deoxy-D-manno-octulosonate + Diphosphate | cytosol | 2.7.7.38 | WP_075995414.1 | -
3-deoxy-D-manno-octulosonic acid transferase | CMP-3-deoxy-D-manno-octulosonate + 2,3,2'3'-Tetrakis(beta-hydroxymyristoyl)-D-glucosaminyl-1,6-beta-D-glucosamine 1,4'-bisphosphate → CMP + H+ + KDO-lipid IV(A) | cytosol | 2.4.99.12 | WP_075995700.1 | -
3-deoxy-D-manno-octulosonic acid transferase | CMP-3-deoxy-D-manno-octulosonate + KDO-lipid IV(A) → CMP + H+ + KDO(2)-lipid IV(A) | cytosol | 2.4.99.13 | WP_075995700.1 | -
Endotoxin Synthesis (lauroyl transferase) | Dodecanoyl-ACP (n-C12:0ACP) + KDO(2)-lipid IV(A) → Acyl carrier protein + KDO(2)-lipid IV(A) with laurate | cytosol | 2.3.1.241 | WP_075996746.1 | -
UDP-N-acetylglucosamine acyltransferase | (R)-3-Hydroxytetradecanoyl-[acyl-carrier protein] + UDP-N-acetyl-D-glucosamine ⇌ Acyl carrier protein + UDP-3-O-(3-hydroxytetradecanoyl)-N-acetylglucosamine | cytosol | 2.3.1.129 | WP_075996392.1 or (WP_075996392.1 and WP_075997913.1) | -
UDP-3-O-acetylglucosamine deacetylase | H2O + UDP-3-O-(3-hydroxytetradecanoyl)-N-acetylglucosamine → Acetate + UDP-3-O-(3-hydroxytetradecanoyl)-D-glucosamine | cytosol | 3.5.1.108 | WP_075996837.1 | -
UDP-3-O-(3-hydroxymyristoyl)glucosamine acyltransferase | (R)-3-Hydroxytetradecanoyl-[acyl-carrier protein] + UDP-3-O-(3-hydroxytetradecanoyl)-D-glucosamine → Acyl carrier protein + H+ + UDP-2,3-bis(3-hydroxytetradecanoyl)glucosamine | cytosol | 2.3.1.191 | WP_075996394.1 | -
Lipid A disaccaride synthase | 2,3-Bis(3-hydroxytetradecanoyl)-beta-D-glucosaminyl 1-phosphate + UDP-2,3-bis(3-hydroxytetradecanoyl)glucosamine → H+ + Lipid A Disaccharide + UDP | cytosol | 2.4.1.182 | WP_075996390.1 | -
Tetraacyldisaccharide 4'kinase | ATP + Lipid A Disaccharide → ADP + H+ + 2,3,2'3'-Tetrakis(beta-hydroxymyristoyl)-D-glucosaminyl-1,6-beta-D-glucosamine 1,4'-bisphosphate | cytosol | 2.7.1.130 | WP_075995701.1 | -
UDP-sugar hydrolase | H2O + UDP-2,3-bis(3-hydroxytetradecanoyl)glucosamine → 2 H+ + 2,3-Bis(3-hydroxytetradecanoyl)-beta-D-glucosaminyl 1-phosphate + UMP | cytosol | 3.6.1.54 | WP_083649412.1 | -
Endotoxin Synthesis (myristoyl transferase) | KDO(2)-lipid IV(A) with laurate + Myristoyl-ACP (n-C14:0ACP) → Acyl carrier protein + KDO(2)-lipid (A) | cytosol | 2.3.1.243 | - | -
Lipid A transport via ABC system (periplasm) | ATP [cytosol] + H2O [cytosol] + KDO(2)-lipid (A) [cytosol] → ADP [cytosol] + H+ [cytosol] + Phosphate [cytosol] + KDO(2)-lipid (A) [periplasm] | several | - | WP_075998154.1 or WP_083649600.1 | -
Lipid A transport via vector (periplasm to extracellular) | KDO(2)-lipid (A) [periplasm] → KDO(2)-lipid (A) [extracellular space] | several | - | - | -